Organism: Listeria monocytogenes 10403S
Source: 10403s_RastCyc 1.0.2.1
This pathway was predicted computationally in this organism.

Reactions in order:
1. L-asparagine + H2O => H+ + ammonia + L-aspartate (EC 3.5.1.1)
   enzyme: L-asparaginase (EC 3.5.1.1), encoded by LMRG_01087

Genes (1): LMRG_01087

The pathway described above is: asparagine degradation I

Identifier: ASPARAGINE-DEG1-PWY
Synonyms: asparagine degradation 1
Pathway class: L-asparagine Degradation
Linked pathways: L-aspartate -> aspartate degradation I
Evidence: computational
